Lipoprotein biosynthesis (diacylglyceryl transfer) in Nocardia terrae

Class: Protein modification. Proteins placed by automatic annotation (unreviewed entries).

Member: phosphatidylglycerol--prolipoprotein diacylglyceryl transferase (EC 2.5.1.145). Genes: lgt (GPX89_12480, A0A7K1UUL2), lgt (GPX89_39195, A0A7K1V9X6)
  L-cysteinyl-[prolipoprotein] + a 1,2-diacyl-sn-glycero-3-phospho-(1'-sn-glycerol) = an S-1,2-diacyl-sn-glyceryl-L-cysteinyl-[prolipoprotein] + sn-glycerol 1-phosphate + H(+) [RHEA:56712]
